One subsystem of EMBL GEMs Serinicoccus marinus DSM 15273, a genome-scale metabolic model of Serinicoccus marinus DSM 15273: 3 reactions and 3 genes.
The model file names no subsystems; reactions are grouped by the subsystem or pathway that their identifiers have in BiGG, VMH, KEGG or MetaCyc, so a group may be only a fragment of its pathway.

1. Fatty acid  CoA ligase  hexadecanoate, EC 6.2.1.3
   ATP + CoA + Hexadecanoate (n-C16:0) -> AMP + Palmitoyl-CoA (n-C16:0CoA) + Diphosphate  (cytosol)
   Genes: WP_022923370.1 or WP_022925666.1 or WP_022926023.1

2. Fatty acid  CoA ligase  hexadecenoate
   ATP + CoA + Hexadecenoate (n-C16:1) -> AMP + Hexadecenoyl-CoA (n-C16:1CoA) + Diphosphate  (cytosol)
   Genes: WP_022923370.1 or WP_022926023.1

3. Fatty acid  CoA ligase  octadecenoate
   ATP + CoA + Octadecenoate (n-C18:1) -> AMP + Octadecenoyl-CoA (n-C18:1CoA) + Diphosphate  (cytosol)
   Genes: WP_022923370.1 or WP_022926023.1

Genes: WP_022923370.1, WP_022925666.1, WP_022926023.1

Subsystem: Fatty acid activation